seleno-amino acid detoxification and volatilization III

Organism: Brassica rapa FPsc
Source: Brapa_fpscCyc enzyme list, placed on PMN pathways by enzyme name (computationally predicted pathway/genome database)

Identifier: PWY-6933
Synonyms: Se volatilization III; Se-amino acid detoxification and volatilization III; selenium volatilization III; seleno-compound volatilization III; dimethyldiselenide biosynthesis; DMeDSe biosynthesis; DMDSe biosynthesis
Pathway class: Seleno-Amino Acid Detoxification
Linked pathways: L-selenocysteine -> seleno-amino acid biosynthesis (plants)
Evidence in the reference record: computational

Summary (from the reference record of this pathway):
General Background Selenium is an essential micronutrient for animals and humans but has not yet been proven to be an essential micronutrient for land plants [PMID 11683552, 16307305]. There is evidence, however, of Chlamydomonas proteins that contains a selenocysteine residue suggesting that algal species might also require Se0 [PMID 17105189, 12110581]. The health requirement of Se0 for humans and animals can be met by crops and forage plants that contain selenocompounds. Helianthus annuus among the oilseed crops was shown to be a good source for this micronutrient [PMID 15012198]. In addition, there is evidence that certain seleno-compounds, including selenomethylselenocysteine, have anti-carcinogenic properties [PMID 21213327, 14748935]. Despite its importance as a micronutrient, higher concentrations of Se0 are toxic to humans, other animals, and plants largely because transporters and enzymes involved in sulfur and sulfo-compound metabolism can often erroneously substitute Se0 for sulfur and can misincorporate seleno-amino acids into proteins [PMID 21913064, 12753978, 16661781]. In general, plants take up both selenate and selenite from soil. A series of reduction steps converts selenate to selenide / hydrogen selenide and this is assimilated into the seleno-amino acids selenocysteine and selenomethionine [PMID 19309459]. In Se accumulator plants, these seleno-amino acids may be modified to create organic seleno-compounds for storage. Seasonal weeds like Silene gallica and Avena sterilis ludoviciana along with perennial weeds like Cirsium arvense employ this strategy and accumulate high amounts of Se0 [PMID 19800657]. Se accumulation can help to protect plants against attacks by prairie dogs, insects, and fungi (see refs in [PMID 21628258]). Other plants, like Arabidopsis thaliana col generate seleno-compounds as well, but rather than storing them, they transform them into less toxic volatile compounds such as dimethyl diselenide (DMDSe) that can then be released from the plants [PMID 10759525]. This process is also called phytovolatilization [PMID 19656903]. While these strategies directly benefit the plants that employ them, they can also be put to use for the phytoremediation of seleniferous soils that contain dangerously high amounts of Se0. Numerous insights into endogenous seleno-compound metabolism in plants have been gained through efforts to engineer plants that show improved selenium phytoremediation abilities [PMID 15005814, 19800657, 19893365, 17445958, 10759525]. About this pathway To reduce the risk of misincorporating selenocysteine into proteins, this compound can be methylated to form the non-coding seleno-amino acid selenomethylselenocysteine. Some Se hyperaccumulating plants may contain very high levels of this compound. In addition Se-non-accumulators and accumulators may also further metabolize selenomethylselenocysteine to produce the volatile dimethyl diselenide. For example, this compound, and not dimethyl selenide appears to be the only seleno-volatile compound produced by the hyperaccumulator Astragalus bisulcatus whereas both are made by Brassica juncea [PMID 14671009]. The exact steps involved in this pathway have not been elucidated. It is possible that a series of reactions involving first a selenium methylselenocysteine selenoxide intermediate and then a methaneseleniol intermediate are required, similar to the enzymatic steps observed for dimethyldisulfide biosynthesis [PMID 16307305]. It is also possible that some of the selenocysteine can be shunted toward dimethyl selenide production if enzymes such as the bacterial thiopurine methyltransferase are found to occur in plants [PMID 12003960, 16307305]. Selenocysteine may also be used to form L-γ-glutamyl-Se-methylselenocysteine as this compound has been seen to accumulate in Arabidopsis over-expressing a selenocysteine methyltransferase enzyme and natively, in the hyperaccumulator Astragalus bisulcatus [PMID 5370015, 16307305].

Steps:
1. L-selenocysteine + S-adenosyl-L-methionine => Se-methyl-L-selenocysteine + S-adenosyl-L-homocysteine + H+ (EC 2.1.1.280; RXN-11061)
   enzyme: selenocysteine methyltransferase, encoded by Brara.D00015, Brara.F03307
2. Se-methyl-L-selenocysteine + H2O => methaneselenol + pyruvate + ammonium (EC 4.4.1.11; RXN-11063)
   no enzyme is linked to this step in the database

Genes (2): Brara.D00015, Brara.F03307
